Pathway: Toluene degradation - Thermoplasma acidophilum
KEGG pathway tac00623
Organism: Thermoplasma acidophilum (Prokaryotes > Archaea > Thermoplasmatota > Thermoplasma)
The steps and any description are KEGG's general ones. This genome's genes are matched to them by orthology.
Class: Metabolism > Xenobiotics biodegradation and metabolism

Reactions
- 3-Chloro-2-methyldienelactone => 3-Chloro-2-methylmaleylacetate. 3-Chloro-2-methyldienelactone + H2O <=> 3-Chloro-2-methylmaleylacetate (R09220, EC 3.1.1.45). Catalysed by carboxymethylenebutenolidase: Ta0228.
- 2-Chloro-5-methyl-cis-dienelactone => 2-Chloro-5-methylmaleylacetate. 2-Chloro-5-methyl-cis-dienelactone + H2O <=> 2-Chloro-5-methylmaleylacetate (R09222, EC 3.1.1.45). Catalysed by carboxymethylenebutenolidase: Ta0228.
